Calvin cycle

Organism: Chenopodium quinoa
Source: Plant Reactome R-CQI-1119519; GO: reductive pentose-phosphate cycle (GO:0019253)

Inferred computationally, by protein orthology, from the curated rice pathway; names of forms and residue numbers follow that pathway's proteins.

Part of: Carbohydrate metabolism

Steps (the source gives no order; links and order are inferred where one step's product is used by another):

(1) Sedoheptulose-bisphosphatase
Equation: H2O + D-sedoheptulose-1,7-bisphosphate => Pi + D-sedoheptulose-7-phosphate
Location: plastid stroma
Catalyst: LOC110699228, sedoheptulose-bisphosphatase activity (EC 3.1.3.37)
Where:
  D-sedoheptulose-1,7-bisphosphate = sedoheptulose 1,7-bisphosphate(4-)
  D-sedoheptulose-7-phosphate = sedoheptulose 7-phosphate(2-)
Next: step 2

(2) Transketolase
Equation: D-glyceraldehyde-3-phosphate + D-sedoheptulose-7-phosphate => D-ribose-5-phosphate + D-xylulose-5-phosphate
Location: plastid stroma
Catalyst: Homologues of transketolase (LOC_OS06G04270.1), transketolase activity (EC 2.2.1.1)
Where:
  D-glyceraldehyde-3-phosphate = glyceraldehyde 3-phosphate
  D-ribose-5-phosphate = aldehydo-D-ribose 5-phosphate
  Homologues of transketolase (LOC_OS06G04270.1) = any of LOC110738065, LOC110714594, AUR62013651
Next: step 12, step 3

(3) Ribose 5-phosphate epimerase
Equation: D-ribose-5-phosphate => D-ribulose-5-phosphate
Location: plastid stroma
Catalyst: Ribose-5-phosphate isomerase, ribose-5-phosphate isomerase activity (EC 5.3.1.6)
Where:
  Ribose-5-phosphate isomerase = any of LOC110737112, LOC110736796
Next: step 4

(4) Phosphoribulokinase
Equation: D-ribulose-5-phosphate + ATP => D-ribulose-1,5-bisphosphate + ADP
Location: plastid stroma
Catalyst: Homologues of phosphoribulokinase/Uridine kinase family protein (LOC_OS02G47020.1), phosphoribulokinase activity (EC 2.7.1.19)
Where:
  D-ribulose-1,5-bisphosphate = D-ribose 1,5-bisphosphate
  Homologues of phosphoribulokinase/Uridine kinase family protein (LOC_OS02G47020.1) = any of LOC110732642, LOC110730081
Next: step 5

(5) Ribulose-bisphosphate carboxylase
Equation: D-ribulose-1,5-bisphosphate + CO2 + H2O => 3PG + H+
Location: plastid stroma
Catalyst: Homologues of ribulose bisphosphate carboxylase small chain (LOC_OS12G17600.1), ribulose-bisphosphate carboxylase activity (EC 4.1.1.39)
Where:
  3PG = 3-phosphonato-D-glycerate(3-)
  Homologues of ribulose bisphosphate carboxylase small chain (LOC_OS12G17600.1) = any of LOC110728204, LOC110728206, LOC110720402, LOC110700721, LOC110720405, LOC110728202, LOC110720403, LOC110735075
Next: step 6

(6) 1,3-bisphospho-D-glycerate + ADP <=> 3-phosphoglycerate + ATP
Equation: 3PG + ATP => ADP + 1,3-Bisphospho-D-glycerate
Location: plastid stroma
Catalyst: phosphoglycerate kinase, phosphoglycerate kinase activity (EC 2.7.2.3)
Where:
  1,3-Bisphospho-D-glycerate = 3-phosphonato-D-glyceroyl phosphate(4-)
  phosphoglycerate kinase = any of Homologues of phosphoglycerate kinase (LOC_Os01g58610), Homologues of phosphoglycerate kinase (LOC_OS02G07260.1)
  Homologues of phosphoglycerate kinase (LOC_Os01g58610) = any of LOC110690292, AUR62037641
  Homologues of phosphoglycerate kinase (LOC_OS02G07260.1) = any of LOC110722396, LOC110728752
Follows, from another pathway: D-glyceraldehyde 3-phosphate + NAD+ + orthophosphate <=> 1,3-bisphospho-D-glycerate + NADH + H+ [cytosol] (in Cytosolic glycolysis)
Next: step 7

(7) Glyceraldehyde-3-phosphate dehydrogenase (NAD(P)) (phosphorylating)
Equation: 1,3-Bisphospho-D-glycerate + NAD(P)H => D-glyceraldehyde-3-phosphate + NAD(P)+ + Pi
Location: plastid stroma
Catalyst: LOC110700727, glyceraldehyde-3-phosphate dehydrogenase (phosphorylating, [NAD(P)+] ) activity (EC 1.2.1.59)
Where:
  NAD(P)H = any of NADH, NADPH
  NAD(P)+ = any of NAD+, NADP+
Follows, from another pathway: 1,3-bisphospho-D-glycerate + ADP <=> 3-phosphoglycerate + ATP [cytosol] (in Cytosolic glycolysis)
Next: step 2, step 8, step 9, step 11

(8) D-glyceraldehyde 3-phosphate <=> dihydroxyacetone phosphate
Equation: D-glyceraldehyde-3-phosphate => DHAP
Location: plastid stroma
Catalyst: Triosephosphate isomerase, triose-phosphate isomerase activity (EC 5.3.1.1)
Where:
  DHAP = glycerone phosphate(2-)
  Triosephosphate isomerase = any of AUR62013094, Homologues of Triosephosphate isomerase (LOC_Os01g62420)
  Homologues of Triosephosphate isomerase (LOC_Os01g62420) = any of LOC110684055, LOC110715298, LOC110688416
Follows, from another pathway: Fructose 1,6-bisphosphate <=> dihydroxyacetone phosphate + glyceraldehyde 3-phosphate [cytosol] (in Cytosolic glycolysis)
Next: step 9

(9) Fructose 1,6-bisphosphate <=> dihydroxyacetone phosphate + glyceraldehyde 3-phosphate
Equation: DHAP + D-glyceraldehyde-3-phosphate => D-Fructose 1,6-bisphosphate
Location: plastid stroma
Catalyst: fructose-bisphospate aldolase, fructose-bisphosphate aldolase activity (EC 4.1.2.13)
Where:
  D-Fructose 1,6-bisphosphate = beta-D-fructofuranose 1,6-bisphosphate(4-)
  fructose-bisphospate aldolase = any of LOC110727308, AUR62044102, AUR62017160, Homologues of fructose-bisphospate aldolase (LOC_OS01G67860.1)
  Homologues of fructose-bisphospate aldolase (LOC_OS01G67860.1) = any of LOC110709420, LOC110729370
Follows, from another pathway: D-glyceraldehyde 3-phosphate + NAD+ + orthophosphate <=> 1,3-bisphospho-D-glycerate + NADH + H+ [cytosol] (in Cytosolic glycolysis)
Next: step 10

(10) Fructose-bisphosphatase
Equation: D-Fructose 1,6-bisphosphate + H2O => Fru(6)P + Pi
Location: plastid stroma
Catalyst: fructose-1,6-bisphosphatase, fructose 1,6-bisphosphate 1-phosphatase activity (EC 3.1.3.11)
Where:
  Fru(6)P = D-fructofuranose 6-phosphate(2-)
  fructose-1,6-bisphosphatase = any of LOC110716244, Homologues of Fructose-1,6-bisphosphatase (LOC_Os06g45370)
  Homologues of Fructose-1,6-bisphosphatase (LOC_Os06g45370) = any of LOC110740069, LOC110737921
Follows, from another pathway: Fructose 1,6-bisphosphate <=> dihydroxyacetone phosphate + glyceraldehyde 3-phosphate [cytosol] (in Cytosolic glycolysis)
Next: step 11

(11) Transketolase
Equation: Fru(6)P + D-glyceraldehyde-3-phosphate => D-xylulose-5-phosphate + D-erythrose-4-phosphate
Location: plastid stroma
Catalyst: Homologues of transketolase (LOC_OS06G04270.1), transketolase activity (EC 2.2.1.1)
Next: step 12

(12) ribulose phosphate 3-epimerase
Equation: D-xylulose-5-phosphate => D-ribulose-5-phosphate
Location: plastid stroma
Catalyst: ribulose-phosphate 3-epimerase, D-ribulose-phosphate 3-epimerase activity (EC 5.1.3.1)
Where:
  ribulose-phosphate 3-epimerase = any of LOC110735068, Homologues of ribulose-phosphate 3-epimerase (LOC_OS03G07300.1)
  Homologues of ribulose-phosphate 3-epimerase (LOC_OS03G07300.1) = any of LOC110700624, LOC110726421
Next: step 4

Members (36): AUR62013094, AUR62013651, AUR62017160, AUR62037641, AUR62044102, LOC110684055, LOC110688416, LOC110690292, LOC110699228, LOC110700624, LOC110700721, LOC110700727, LOC110709420, LOC110714594, LOC110715298, LOC110716244, LOC110720402, LOC110720403, LOC110720405, LOC110722396, LOC110726421, LOC110727308, LOC110728202, LOC110728204, LOC110728206, LOC110728752, LOC110729370, LOC110730081, LOC110732642, LOC110735068, LOC110735075, LOC110736796, LOC110737112, LOC110737921, LOC110738065, LOC110740069